Organism: Oryza glaberrima
Source: OglaberrimaCyc enzyme list, placed on PMN pathways by enzyme name (computationally predicted pathway/genome database)

Steps:
1. a phosphatidylserine + ethanolamine <=> a phosphatidylethanolamine + L-serine (EC 2.7.8.29)
   enzyme: L-serine-phosphatidylethanolamine phosphatidyltransferase, encoded by ORGLA06G0286900, ORGLA09G0106700

Genes (2): ORGLA06G0286900, ORGLA09G0106700

Pathway name: phosphatidylethanolamine biosynthesis III

Identifier: PWY-6273
Pathway class: Phosphatidylethanolamine Biosynthesis
Evidence in the reference record: experimental
References: PMID 17449644

Summary (from the reference record of this pathway):
Phospholipids are the major structural components of biological membranes in plants, animals, and yeasts. In plants, phospholipids predominate extra-chloroplast membranes including the plasma membrane, mitochondria membrane, endoplasmic reticulum, and microsomal membrane, with phosphatidylcholine and phosphatidylethanolamine being the major constituents. Phospholipids are mostly synthesized in the endoplasmic reticulum membrane. Once synthesized, they are transported to other phospholipid containing membranes. At least three different pathways contribute to the biosynthesis of an L-1-phosphatidylethanolamine in plants: The decarboxylation pathway (phosphatidylethanolamine biosynthesis I), the O-phosphoethanolamine transfer pathway (phosphatidylethanolamine biosynthesis II), and the base (head group) exchange pathway (phosphatidylethanolamine biosynthesis III). The phosphoethanolamine transfer pathway is believed to be the major pathway in plants.
